Organism: Nitrosopumilus maritimus SCM1, genome GCF_000018465.1 (Nitrososphaerota); 4 of 11 orthologous groups of one pathway present.

- Rfe, UDP-N-acetylmuramyl pentapeptide phosphotransferase/UDP-N-acetylglucosamine-1-phosphate transferase (COG0472; EC 2.7.8.13): NMAR_RS01285 (WP_012214627.1, 330 aa)
- MurG, UDP-N-acetylglucosamine:LPS N-acetylglucosamine transferase (COG0707; EC 2.4.1.227): NMAR_RS01005 (WP_012214577.1, 340 aa)
- MurI, Glutamate racemase (COG0796; EC 5.1.1.3): NMAR_RS00310 (WP_012214447.1, 251 aa)
- DdlA, D-alanine-D-alanine ligase (COG1181; EC 6.3.2.4): NMAR_RS05395 (WP_148680120.1, 722 aa)
Not found in this genome: MurA (COG0766), MurB (COG0812), MurC (COG0773), MurD (COG0771), MurE (COG0769), MurF (COG0770), Alr (COG0787)

Pathway or system: Mureine biosynthesis.
